Clusters of the STRING functional association network
Organism: Corchorus capsularis

Mixed, incl. Protein SOSEKI, magnoliopsida, and OBERON1-like, PHD finger: CCACVL1_26810, CCACVL1_25941, CCACVL1_23846, CCACVL1_21966, CCACVL1_21833, CCACVL1_12355
Mixed, incl. F/Y rich C-terminus, and Domain of unknown function DUF630: CCACVL1_30963, CCACVL1_29414, CCACVL1_21981, CCACVL1_21355, CCACVL1_16346, CCACVL1_12795, CCACVL1_12621, CCACVL1_10013
Mostly uncharacterized, incl. Ribosomal protein L24, and Arp2/3 complex subunit 2/4: CCACVL1_28411, CCACVL1_27804, CCACVL1_26961, CCACVL1_26340, CCACVL1_26103, CCACVL1_25969, CCACVL1_24277, CCACVL1_24039, CCACVL1_22561, CCACVL1_22314, CCACVL1_18506, CCACVL1_18512, CCACVL1_14502, CCACVL1_11353, CCACVL1_09487, CCACVL1_08501, CCACVL1_05527, CCACVL1_04454
Mixed, incl. Domain of unknown function DUF1221, and Transcription factor bHLH92/bHLH041-like: CCACVL1_28361, CCACVL1_27602, CCACVL1_22081, CCACVL1_21984, CCACVL1_21842, CCACVL1_18831, CCACVL1_13496, CCACVL1_05984, CCACVL1_03576, CCACVL1_01664
Mixed, incl. Domain of unknown function DUF1221, and Transcription factor bHLH92/bHLH041-like: CCACVL1_28361, CCACVL1_27602, CCACVL1_21984, CCACVL1_21842, CCACVL1_18831
Mixed, incl. ABA/WDS induced protein, and Virus X resistance protein-like, coiled-coil domain: CCACVL1_29046, CCACVL1_29043, CCACVL1_27505, CCACVL1_27504, CCACVL1_26459, CCACVL1_25834, CCACVL1_23599, CCACVL1_22063, CCACVL1_20183, CCACVL1_18752, CCACVL1_18616, CCACVL1_18457, CCACVL1_17460, CCACVL1_17048, CCACVL1_13674, CCACVL1_12428, CCACVL1_10673, CCACVL1_06177, CCACVL1_06021, CCACVL1_05589
Mostly uncharacterized, incl. PWWP domain containing protein PWWP2-like, and Tubulin-specific chaperone E: CCACVL1_29043, CCACVL1_25834, CCACVL1_23599, CCACVL1_20183, CCACVL1_18752, CCACVL1_18616, CCACVL1_17460, CCACVL1_12428, CCACVL1_06177, CCACVL1_06021, CCACVL1_05589
Mixed, incl. PWWP domain containing protein PWWP2-like, and Tubulin-specific chaperone E: CCACVL1_29043, CCACVL1_23599, CCACVL1_20183, CCACVL1_18616, CCACVL1_06177
Mostly uncharacterized, incl. Arp2/3 complex subunit 2/4, and Ribosomal protein S21: CCACVL1_28411, CCACVL1_26103, CCACVL1_25969, CCACVL1_24277, CCACVL1_22561, CCACVL1_22314, CCACVL1_18506, CCACVL1_18512, CCACVL1_14502, CCACVL1_09487, CCACVL1_05527
Mixed, incl. ABA/WDS induced protein, and Protein PHYTOCHROME KINASE SUBSTRATE: CCACVL1_29046, CCACVL1_27505, CCACVL1_26459, CCACVL1_18457, CCACVL1_17048, CCACVL1_13674, CCACVL1_10673
Mixed, incl. Pentatricopeptide repeat domain, and PPR repeat: CCACVL1_26103, CCACVL1_25969, CCACVL1_22561, CCACVL1_22314, CCACVL1_18512, CCACVL1_14502
Mostly uncharacterized, incl. Regulation of TP53 Degradation, and SRC2/BAP, C2 domain: CCACVL1_28546, CCACVL1_28465, CCACVL1_27288, CCACVL1_26463, CCACVL1_24892, CCACVL1_24108, CCACVL1_21910, CCACVL1_19991, CCACVL1_18980, CCACVL1_17635, CCACVL1_15829, CCACVL1_14032, CCACVL1_12073, CCACVL1_10860, CCACVL1_10795, CCACVL1_10443, CCACVL1_10333, CCACVL1_09789, CCACVL1_09566, CCACVL1_09437, CCACVL1_08927, CCACVL1_07057, CCACVL1_03046, CCACVL1_01508, CCACVL1_00571
Mixed, incl. Regulation of TP53 Degradation, and Cellular response to hydrogen peroxide: CCACVL1_28465, CCACVL1_27288, CCACVL1_26463, CCACVL1_24892, CCACVL1_18980, CCACVL1_17635, CCACVL1_15829, CCACVL1_14032, CCACVL1_10860, CCACVL1_10443, CCACVL1_09789, CCACVL1_09437, CCACVL1_07057, CCACVL1_00571
Mixed, incl. Cellular response to hydrogen peroxide, and Protein of unknown function DUF688: CCACVL1_28465, CCACVL1_27288, CCACVL1_26463, CCACVL1_24892, CCACVL1_17635, CCACVL1_15829, CCACVL1_14032, CCACVL1_00571
Mixed, incl. Phytolongin, and SRC2/BAP, C2 domain: CCACVL1_28546, CCACVL1_24108, CCACVL1_21910, CCACVL1_19991, CCACVL1_12073, CCACVL1_10795, CCACVL1_10333, CCACVL1_09566, CCACVL1_08927, CCACVL1_03046, CCACVL1_01508
Mixed, incl. Phytolongin, and C2 domain: CCACVL1_24108, CCACVL1_12073, CCACVL1_10333, CCACVL1_09566, CCACVL1_03046
Mostly uncharacterized, incl. Ovate protein family, and Protein TRM32-like: CCACVL1_29243, CCACVL1_28851, CCACVL1_28038, CCACVL1_24053, CCACVL1_23577, CCACVL1_22008, CCACVL1_21229, CCACVL1_20815, CCACVL1_15861, CCACVL1_15883, CCACVL1_13699, CCACVL1_12297, CCACVL1_11532, CCACVL1_08854, CCACVL1_06793, CCACVL1_00699
Mixed, incl. Ovate protein family, and Protein TRM32-like: CCACVL1_29243, CCACVL1_28851, CCACVL1_28038, CCACVL1_23577, CCACVL1_22008, CCACVL1_21229, CCACVL1_20815, CCACVL1_15861, CCACVL1_15883, CCACVL1_11532, CCACVL1_06793
Mixed, incl. Protein POLAR-like, and Protein of unknown function DUF789: CCACVL1_29243, CCACVL1_28851, CCACVL1_20815, CCACVL1_15861, CCACVL1_06793
Inositol 5-phosphatase, and Manganese ion binding: CCACVL1_24053, CCACVL1_13699, CCACVL1_12297, CCACVL1_08854, CCACVL1_00699
Mostly uncharacterized, incl. DUF761-associated sequence motif , and Protein of unknown function DUF3527: CCACVL1_30153, CCACVL1_29888, CCACVL1_29111, CCACVL1_27691, CCACVL1_27485, CCACVL1_26145, CCACVL1_25796, CCACVL1_25270, CCACVL1_24552, CCACVL1_23664, CCACVL1_23480, CCACVL1_22568, CCACVL1_21686, CCACVL1_21114, CCACVL1_21101, CCACVL1_20858, CCACVL1_19963, CCACVL1_19486, CCACVL1_18582, CCACVL1_18194, CCACVL1_17706, CCACVL1_17602, CCACVL1_17564, CCACVL1_17600, CCACVL1_17196, CCACVL1_16977, CCACVL1_16583, CCACVL1_15053, CCACVL1_14373, CCACVL1_13610, CCACVL1_13562, CCACVL1_13545, CCACVL1_13118, CCACVL1_09900, CCACVL1_09814, CCACVL1_09028, CCACVL1_08624, CCACVL1_03139, CCACVL1_02472, CCACVL1_02391, CCACVL1_00174
Mostly uncharacterized, incl. DUF761-associated sequence motif , and Protein of unknown function DUF3527: CCACVL1_30153, CCACVL1_29888, CCACVL1_29111, CCACVL1_27691, CCACVL1_26145, CCACVL1_25796, CCACVL1_25270, CCACVL1_24552, CCACVL1_23664, CCACVL1_23480, CCACVL1_22568, CCACVL1_21114, CCACVL1_21101, CCACVL1_20858, CCACVL1_19963, CCACVL1_19486, CCACVL1_18582, CCACVL1_18194, CCACVL1_17706, CCACVL1_17602, CCACVL1_17564, CCACVL1_16977, CCACVL1_16583, CCACVL1_15053, CCACVL1_14373, CCACVL1_13610, CCACVL1_13562, CCACVL1_13545, CCACVL1_13118, CCACVL1_09900, CCACVL1_09814, CCACVL1_09028, CCACVL1_08624, CCACVL1_02472, CCACVL1_02391, CCACVL1_00174
Mixed, incl. DUF761-associated sequence motif , and Protein of unknown function DUF3527: CCACVL1_29888, CCACVL1_29111, CCACVL1_27691, CCACVL1_22568, CCACVL1_21101, CCACVL1_19963, CCACVL1_19486, CCACVL1_17706, CCACVL1_17602, CCACVL1_16977, CCACVL1_15053, CCACVL1_14373, CCACVL1_13610, CCACVL1_13562, CCACVL1_13545, CCACVL1_13118, CCACVL1_09900, CCACVL1_09814, CCACVL1_02472, CCACVL1_02391, CCACVL1_00174
Mixed, incl. DUF761-associated sequence motif , and AT4G37440-like: CCACVL1_29888, CCACVL1_29111, CCACVL1_27691, CCACVL1_22568, CCACVL1_19963, CCACVL1_17602, CCACVL1_16977, CCACVL1_14373, CCACVL1_13545, CCACVL1_09814, CCACVL1_00174
Mixed, incl. AT4G37440-like, and Transcription factor LHW-like: CCACVL1_29888, CCACVL1_29111, CCACVL1_27691, CCACVL1_17602, CCACVL1_14373, CCACVL1_09814
Mixed, incl. Positive regulation of dephosphorylation, and GROWING PLUS-END TRACKING 1/2: CCACVL1_21101, CCACVL1_17706, CCACVL1_15053, CCACVL1_13610, CCACVL1_09900, CCACVL1_02472
Mostly uncharacterized, incl. Interactor of constitutive active ROPs, and Protein WUSCHEL-like: CCACVL1_30153, CCACVL1_26145, CCACVL1_25796, CCACVL1_25270, CCACVL1_24552, CCACVL1_23664, CCACVL1_23480, CCACVL1_21114, CCACVL1_20858, CCACVL1_18582, CCACVL1_18194, CCACVL1_17564, CCACVL1_16583, CCACVL1_09028, CCACVL1_08624
Mixed, incl. Protein BIG GRAIN 1-like, and Plant specific eukaryotic initiation factor 4B: CCACVL1_30153, CCACVL1_25270, CCACVL1_23480, CCACVL1_20858, CCACVL1_17564, CCACVL1_08624
Mixed, incl. Protein WUSCHEL-like, and Protein of unknown function DUF3527: CCACVL1_26145, CCACVL1_25796, CCACVL1_21114, CCACVL1_18582, CCACVL1_18194
Mixed, incl. Golgin subfamily A member 5, and Negative regulation of DNA-templated transcription, initiation: CCACVL1_27485, CCACVL1_21686, CCACVL1_17600, CCACVL1_17196, CCACVL1_03139
Mostly uncharacterized, incl. AT-hook motif nuclear-localized protein, and LNK family: CCACVL1_29852, CCACVL1_27266, CCACVL1_26415, CCACVL1_26210, CCACVL1_25856, CCACVL1_20382, CCACVL1_20142, CCACVL1_18343, CCACVL1_17994, CCACVL1_17742, CCACVL1_16165, CCACVL1_15262, CCACVL1_15142, CCACVL1_14428, CCACVL1_13934, CCACVL1_13791, CCACVL1_13708, CCACVL1_13098, CCACVL1_12079, CCACVL1_12076, CCACVL1_12060, CCACVL1_11717, CCACVL1_10977, CCACVL1_09911, CCACVL1_07708, CCACVL1_06702, CCACVL1_06386, CCACVL1_04566, CCACVL1_03083
Mostly uncharacterized, incl. LNK family, and Protein of unknown function DUF1191: CCACVL1_29852, CCACVL1_27266, CCACVL1_25856, CCACVL1_20382, CCACVL1_18343, CCACVL1_17994, CCACVL1_17742, CCACVL1_16165, CCACVL1_15142, CCACVL1_13934, CCACVL1_13708, CCACVL1_12076, CCACVL1_12060, CCACVL1_11717, CCACVL1_10977, CCACVL1_09911, CCACVL1_07708, CCACVL1_06702
Mostly uncharacterized, incl. Protein of unknown function DUF1191, and Protein PHYTOCHROME KINASE SUBSTRATE: CCACVL1_27266, CCACVL1_20382, CCACVL1_18343, CCACVL1_17742, CCACVL1_16165, CCACVL1_15142, CCACVL1_13934, CCACVL1_13708, CCACVL1_12076, CCACVL1_10977, CCACVL1_09911, CCACVL1_07708, CCACVL1_06702
Mixed, incl. Protein PHYTOCHROME KINASE SUBSTRATE, and Toxin activity: CCACVL1_20382, CCACVL1_16165, CCACVL1_13934, CCACVL1_12076, CCACVL1_09911
Mixed, incl. LNK family, and Protein of unknown function DUF1635: CCACVL1_29852, CCACVL1_25856, CCACVL1_17994, CCACVL1_12060, CCACVL1_11717
Mixed, incl. Polysaccharide biosynthesis, and Homeodomain, ZF-HD class: CCACVL1_26415, CCACVL1_26210, CCACVL1_20142, CCACVL1_14428, CCACVL1_13791, CCACVL1_13098, CCACVL1_12079, CCACVL1_06386, CCACVL1_04566, CCACVL1_03083
Mixed, incl. Homeodomain, ZF-HD class, and AT-hook motif nuclear-localized protein: CCACVL1_26210, CCACVL1_14428, CCACVL1_13791, CCACVL1_04566, CCACVL1_03083
Mostly uncharacterized, incl. The fantastic four family, and Legume lectin domain: CCACVL1_31038, CCACVL1_27079, CCACVL1_25833, CCACVL1_24780, CCACVL1_24735, CCACVL1_23656, CCACVL1_21283, CCACVL1_20679, CCACVL1_20721, CCACVL1_19945, CCACVL1_18142, CCACVL1_17733, CCACVL1_17723, CCACVL1_17414, CCACVL1_17384, CCACVL1_16818, CCACVL1_16237, CCACVL1_16223, CCACVL1_14862, CCACVL1_14203, CCACVL1_14033, CCACVL1_12682, CCACVL1_12012, CCACVL1_10731, CCACVL1_09172, CCACVL1_08095, CCACVL1_06167, CCACVL1_03601, CCACVL1_02621, CCACVL1_02409
Mostly uncharacterized, incl. Plant calmodulin-binding domain, and Toxin activity: CCACVL1_27079, CCACVL1_24780, CCACVL1_20679, CCACVL1_20721, CCACVL1_18142, CCACVL1_17733, CCACVL1_17384, CCACVL1_16223, CCACVL1_14203, CCACVL1_12682, CCACVL1_12012, CCACVL1_10731, CCACVL1_09172, CCACVL1_06167, CCACVL1_03601
Mixed, incl. Toxin activity, and DUF761-associated sequence motif: CCACVL1_27079, CCACVL1_24780, CCACVL1_20679, CCACVL1_18142, CCACVL1_16223, CCACVL1_14203, CCACVL1_12682, CCACVL1_12012, CCACVL1_10731, CCACVL1_06167
